D-Amino acid metabolism - Faecalibacterium duncaniae A2165
KEGG pathway fpra00470
Organism: Faecalibacterium duncaniae A2165 (Prokaryotes > Bacteria > Clostridia > Faecalibacterium)
Derived from the reference map by orthology, which does not show that the pathway is active here.
Class: Metabolism > Metabolism of other amino acids

[Reactions]
* L-Alanine <=> D-Alanine (R00401, EC 5.1.1.1). Catalysed by alanine racemase: alr (CG447_07320).
* D-Alanine => D-Alanyl-D-alanine. ATP + 2 D-Alanine <=> ADP + Orthophosphate + D-Alanyl-D-alanine (R01150, EC 6.3.2.4). Catalysed by D-alanine-D-alanine ligase: CG447_12930.
* D-Glutamate => UDP-N-acetylmuramoyl-L-alanyl-D-glutamate. ATP + UDP-N-acetylmuramoyl-L-alanine + D-Glutamate <=> ADP + Orthophosphate + UDP-N-acetylmuramoyl-L-alanyl-D-glutamate (R02783, EC 6.3.2.9). Catalysed by UDP-N-acetylmuramoylalanine--D-glutamate ligase: CG447_01895.
* N-Acetyl-D-glutamate <=> N-Acetyl-L-glutamate (R13097, EC 5.1.1.25). Catalysed by L-Ala-D/L-Glu epimerase / N-acetyl-D-glutamate racemase: CG447_08060.
* L-Glutamate <=> D-Glutamate (R00260, EC 5.1.1.3). Catalysed by glutamate racemase: CG447_12925.
* LL-2,6-Diaminoheptanedioate <=> meso-2,6-Diaminoheptanedioate (R02735, EC 5.1.1.7). Catalysed by diaminopimelate epimerase: CG447_03585.
* meso-2,6-Diaminoheptanedioate => L-Lysine. meso-2,6-Diaminoheptanedioate <=> L-Lysine + CO2 (R00451, EC 4.1.1.20). Catalysed by diaminopimelate decarboxylase: CG447_02690.
